A KEGG organism pathway
Organism: Paenimyroides aestuarii (Prokaryotes > Bacteria > Bacteroidota > Paenimyroides)
Derived from the reference map by orthology, which does not show that the pathway is active here.

## Reactions
N-Acetyl-L-glutamate 5-semialdehyde => N-Acetylornithine. N-Acetylornithine + 2-Oxoglutarate <=> N-Acetyl-L-glutamate 5-semialdehyde + L-Glutamate (R02283, EC 2.6.1.11). Catalysed by acetylornithine/N-succinyldiaminopimelate aminotransferase: NPX36_12495.
N-Acetyl-L-citrulline => L-Citrulline. N-Acetyl-L-citrulline + H2O <=> Acetate + L-Citrulline (R09107, EC 3.5.1.16). Catalysed by acetylornithine deacetylase: NPX36_04260.
Ammonia => L-Glutamine. ATP + L-Glutamate + Ammonia <=> ADP + Orthophosphate + L-Glutamine (R00253, EC 6.3.1.2). Catalysed by glutamine synthetase: NPX36_12860.
L-Glutamine => Carbamoyl phosphate. 2 ATP + L-Glutamine + HCO3- + H2O <=> 2 ADP + Orthophosphate + L-Glutamate + Carbamoyl phosphate (R00575, EC 6.3.5.5). Catalysed by carbamoyl-phosphate synthase large subunit: carB (NPX36_13575); carbamoyl-phosphate synthase small subunit: carA (NPX36_08135).
N-Acetylornithine => L-Ornithine. N-Acetylornithine + H2O <=> Acetate + L-Ornithine (R00669, EC 3.5.1.16). Catalysed by acetylornithine deacetylase: NPX36_04260.
L-Glutamine => Ammonia. L-Glutamine + H2O <=> L-Glutamate + Ammonia (R00256, EC 6.3.5.5). Catalysed by carbamoyl-phosphate synthase large subunit: carB; carbamoyl-phosphate synthase small subunit: carA.
2-Oxoglutarate => L-Glutamate. L-Aspartate + 2-Oxoglutarate <=> Oxaloacetate + L-Glutamate (R00355, EC 2.6.1.1). Catalysed by aspartate aminotransferase: NPX36_00085, NPX36_11365.

The pathway described above: Arginine biosynthesis - Paenimyroides aestuarii
KEGG pathway paae00220
Class: Metabolism > Amino acid metabolism
